Protein biosynthesis > organelle machinery > plastidial ribosome > small ribosomal subunit proteome > component psRPS6
Digitaria exilis, MapMan bin assignment (PLAZA 5.0)

Identifier: 17.7.2.2.6
Parent bin: Protein biosynthesis > organelle machinery > plastidial ribosome > small ribosomal subunit proteome

Genes assigned to this bin (2):
- Dexi9A01G0001490
- Dexi9B01G0001400
